A KEGG organism pathway
Organism: Trachemys scripta elegans (red-eared slider) (Eukaryotes > Animals > Reptiles > Testudines)
Derived from the reference map by orthology, which does not show that the pathway is active here.

## Reactions
  L-Cysteine => 3-Sulfino-L-alanine. L-Cysteine + Oxygen <=> 3-Sulfino-L-alanine (R00893, EC 1.13.11.20). Catalysed by cysteine dioxygenase: CDO1 (117879286).
  L-Cysteate => Taurine. L-Cysteate <=> Taurine + CO2 (R01682, EC 4.1.1.15, 4.1.1.29). Catalysed by glutamate decarboxylase: GAD2 (117872116), GAD1 (117885010), 117873065; sulfinoalanine decarboxylase / aspartate 1-decarboxylase: CSAD (117888385), GADL1 (117872411).
  Taurine => 5-L-Glutamyl-taurine. (5-L-Glutamyl)-peptide + Taurine <=> Peptide + 5-L-Glutamyl-taurine (R01687, EC 2.3.2.2). Catalysed by gamma-glutamyltranspeptidase / glutathione hydrolase: GGT7 (117885908); gamma-glutamyltranspeptidase / glutathione hydrolase / leukotriene-C4 hydrolase: GGT5 (117888127), GGT1 (117888282).
  Taurine => Taurocholate. Choloyl-CoA + Taurine <=> CoA + Taurocholate (R03720, EC 2.3.1.65). Catalysed by bile acid-CoA:amino acid N-acyltransferase: 117876003, BAAT (117879669).
  3-Sulfino-L-alanine => Hypotaurine. 3-Sulfino-L-alanine <=> Hypotaurine + CO2 (R02466, EC 4.1.1.15, 4.1.1.29). Catalysed by glutamate decarboxylase: GAD2, GAD1, 117873065; sulfinoalanine decarboxylase / aspartate 1-decarboxylase: CSAD, GADL1.
  Hypotaurine => Taurine. Hypotaurine + NADPH + H+ + Oxygen <=> Taurine + NADP+ + H2O (R12959, EC 1.8.1.-). Catalysed by dimethylaniline monooxygenase (N-oxide forming) / hypotaurine monooxygenase: FMO4 (117881273), 117881407, 117881573, 117881663, 117881689, 117881814, FMO1 (117881839).
  Cysteamine => Hypotaurine. Cysteamine + Oxygen <=> Hypotaurine (R02467, EC 1.13.11.19). Catalysed by cysteamine dioxygenase: ADO (117880544).

## Compounds on the reference map, across all species
Pyruvate; Acetyl-CoA; L-Glutamate; 2-Oxoglutarate; Acetate; L-Alanine; Acetaldehyde; Sulfite; L-Cysteine; Acetyl phosphate; Taurine; L-Cysteate; Hypotaurine; Sulfoacetaldehyde; 3-Sulfino-L-alanine; Cysteamine; Taurocyamine; N-Phosphotaurocyamine; Taurocholate; 2-Hydroxyethanesulfonate; 5-L-Glutamyl-taurine; Aminoacetaldehyde; Sulfoacetate; Sulfoacetyl-CoA

The pathway described above: Taurine and hypotaurine metabolism - Trachemys scripta elegans (red-eared slider)
KEGG pathway tst00430
Class: Metabolism > Metabolism of other amino acids

## Related pathways
  Cysteine and methionine metabolism; Glutathione metabolism; Pyruvate metabolism; Sulfur metabolism
